Sesquiterpenoid and triterpenoid biosynthesis - Myxococcus fulvus
KEGG pathway mfb00909
Organism: Myxococcus fulvus (Prokaryotes > Bacteria > Myxococcota > Myxococcus)
Genes are placed on KEGG's reference pathway by orthology. The organism may not use every step.
Class: Metabolism > Metabolism of terpenoids and polyketides

Sesquiterpenoids (C15 terpenoids) are a group of terpenoids consisting of three isoprene units. They are derive from farnesyl diphosphate (FPP) and can be cyclized to produce various skeletal structures. Sesquiterpenoid biosynthesis begins with the loss of diphosphate from FPP under the action of sesquiterpene synthesis enzymes, generating an allylic cation that is highly susceptible to intramolecular attacks. Cyclization of the farnesyl cation may take place onto either of the remaining double bonds with the result that 6-, 10-, or 11-membered rings may be formed. Many sesquiterpenoids have been isolated from plants, fungi, marine organisms, and Streptomyces species. This map shows a few examples of acyclic and cyclic sesquiterpenoids.

Reactions
  Squalene => (S)-2,3-Epoxysqualene. Squalene + Oxygen + [Reduced NADPH---hemoprotein reductase] <=> (S)-2,3-Epoxysqualene + [Oxidized NADPH---hemoprotein reductase] + H2O (R02874, EC 1.14.14.17). Catalysed by squalene monooxygenase: MFUL124B02_14120.
  trans,trans-Farnesyl diphosphate => Pentalenene. trans,trans-Farnesyl diphosphate <=> Pentalenene + Diphosphate (R02305, EC 4.2.3.7). Catalysed by pentalenene synthase: MFUL124B02_01475, MFUL124B02_01480.
